Cellular respiration > glycolysis > cytosolic glycolysis > triose-phosphate isomerase
Calamus simplicifolius, MapMan bin assignment (PLAZA 5.0)

Identifier: 2.1.1.3
Parent bin: Cellular respiration > glycolysis > cytosolic glycolysis

Genes assigned to this bin (1):
- CALSI_Maker00047782
